# RNA processing > RNA 3'-end processing > mRNA polyadenylation > Cleavage Factor II (CF-IIm) complex

Organism: Oryza brachyantha
Source: MapMan bin assignment (PLAZA 5.0)

RNA processing > RNA 3'-end processing > mRNA polyadenylation > Cleavage Factor II (CF-IIm) complex > component Clp1 (1):
- OB02G17830

RNA processing > RNA 3'-end processing > mRNA polyadenylation > Cleavage Factor II (CF-IIm) complex > component Pcf11 (2):
LOC102714952, OB08G15110

Identifier: 16.3.1.5
Parent bin: RNA processing > RNA 3'-end processing > mRNA polyadenylation
Child terms with annotated genes: RNA processing > RNA 3'-end processing > mRNA polyadenylation > Cleavage Factor II (CF-IIm) complex > component Clp1 (1); RNA processing > RNA 3'-end processing > mRNA polyadenylation > Cleavage Factor II (CF-IIm) complex > component Pcf11 (2)
